EMBL GEMs Flavobacterium noncentrifugens CGMCC 1 10076: Valine, leucine and isoleucine degradation
Organism: Flavobacterium noncentrifugens CGMCC 1 10076
4 reactions and 2 genes.
The model file names no subsystems; reactions are grouped by the subsystem or pathway that their identifiers have in BiGG, VMH, KEGG or MetaCyc, so a group may be only a fragment of its pathway.

reaction | equation | compartment | EC | gene rule | PMID
3-hydroxyacyl-CoA dehydratase (3-hydroxyisobutyryl-CoA) (mitochondria) | H2O + 2-Methylprop-2-enoyl-CoA -> (S)-3-Hydroxyisobutyryl-CoA | cytosol | 4.2.1.17 | - | -
2 Methylprop 2 enoyl CoA  2 Methylbut 2 enoyl CoA | H2O + Trans-2-Methylbut-2-enoyl-CoA <-> (S)-3-Hydroxy-2-methylbutyryl-CoA | cytosol | 4.2.1.17 | - | -
3 hydroxyacyl CoA dehydrogenase  2 Methylacetoacetyl CoA | NAD+ + (S)-3-Hydroxy-2-methylbutyryl-CoA <-> H+ + NADH + 2-Methyl-3-acetoacetyl-CoA | cytosol | 1.1.1.35 | WP_091398202.1 | -
2-Methylacetyl-CoA thiolase | CoA + 2-Methyl-3-acetoacetyl-CoA -> Acetyl-CoA + Propanoyl-CoA | cytosol | 2.3.1.9 | WP_091398205.1 | -

Genes: WP_091398202.1, WP_091398205.1